Tryptophan metabolism - Macrococcus armenti
KEGG pathway mary00380
Organism: Macrococcus armenti (Prokaryotes > Bacteria > Bacilli > Macrococcus)
Derived from the reference map by orthology, which does not show that the pathway is active here.
Class: Metabolism > Amino acid metabolism

[Reactions]
* 3-Hydroxyanthranilate => Cinnavalininate. 2 3-Hydroxyanthranilate + 4 Oxygen <=> Cinnavalininate + 2 Superoxide + 2 Hydrogen peroxide + 2 H+ (R02670, EC 1.11.1.6). Catalysed by catalase: LAU42_00345.
* Indole-3-acetaldehyde => Indole-3-acetate. Indole-3-acetaldehyde + NAD+ + H2O <=> Indole-3-acetate + NADH + H+ (R02678, EC 1.2.1.3). Catalysed by aldehyde dehydrogenase (NAD+): LAU42_02400.
* 2-Oxoadipate => Glutaryl-CoA. 2-Oxoadipate + CoA + NAD+ <=> Glutaryl-CoA + CO2 + NADH + H+ (R01933, EC 1.2.1.-). Catalysed by dihydrolipoyl dehydrogenase: lpdA (LAU42_04155); 2-oxoglutarate dehydrogenase E2 component (dihydrolipoamide succinyltransferase): odhB (LAU42_05690).
* 5-Hydroxyindoleacetaldehyde => 5-Hydroxyindoleacetate. 5-Hydroxyindoleacetaldehyde + NAD+ + H2O <=> 5-Hydroxyindoleacetate + H+ + NADH (R04903, EC 1.2.1.3). Catalysed by aldehyde dehydrogenase (NAD+): LAU42_02400.
